# Homologous recombination - Actinocatenispora sera
KEGG pathway aser03440
Organism: Actinocatenispora sera (Prokaryotes > Bacteria > Actinomycetota > Actinocatenispora)
Projected from a reference pathway through KEGG orthologs, so not all of it need apply to this organism.
Class: Genetic Information Processing > Replication and repair

Genes
  ssb (Asera_11180): single-stranded DNA-binding protein [K03111]
  Asera_55380: single-stranded DNA-binding protein [K03111]
  recF (Asera_11710): DNA replication and repair protein RecF [K03629]
  recO (Asera_60580): DNA repair protein RecO [K03584]
  recR (Asera_08650): recombination protein RecR [K06187]
  recA (Asera_50740): protein RecA [K03553]
  polA_1 (Asera_49320): DNA polymerase I [K02335; EC 2.7.7.7]
  ruvA (Asera_47190): Holliday junction ATP-dependent DNA helicase RuvA [K03550]
  ruvB (Asera_47180): Holliday junction ATP-dependent DNA helicase RuvB [K03551; EC 5.6.2.4]
  ruvC (Asera_47200): crossover junction endodeoxyribonuclease RuvC [K01159; EC 3.1.21.10]
  recG (Asera_52500): ATP-dependent DNA helicase RecG [K03655; EC 5.6.2.4]
  dnaE_1 (Asera_50060): DNA-directed DNA polymerase [K02337; EC 2.7.7.7]
  dnaN (Asera_11690): DNA polymerase III subunit beta [K02338; EC 2.7.7.7]
  Asera_08670: hypothetical protein [K02343; EC 2.7.7.7]
  holA (Asera_60890): hypothetical protein [K02340; EC 2.7.7.7]
  holB (Asera_04860): DNA polymerase III subunit delta' [K02341; EC 2.7.7.7]
  dnaQ (Asera_32580): DNA polymerase III subunit epsilon [K02342; EC 2.7.7.7]
  priA (Asera_46670): putative primosomal protein N' [K04066; EC 5.6.2.4]
